L-lysine biosynthesis via DAP pathway in Micromonospora marina

Class: Amino-acid biosynthesis. Proteins placed by automatic annotation (unreviewed entries).

Sub-pathway: (S)-tetrahydrodipicolinate from L-aspartate
Step 1 of 4: aspartate kinase (EC 2.7.2.4). Genes: GA0070215_11591 (A0A1C4Z9Q7)
  L-aspartate + ATP = 4-phospho-L-aspartate + ADP [RHEA:23776]
Step 2 of 4: aspartate-semialdehyde dehydrogenase (EC 1.2.1.11). Genes: asd (GA0070215_11086, A0A1C4YA81), asd (GA0070215_11590, A0A1C4Z9M3)
  L-aspartate 4-semialdehyde + phosphate + NADP(+) = 4-phospho-L-aspartate + NADPH + H(+) [RHEA:24284]
Step 3 of 4: 4-hydroxy-tetrahydrodipicolinate synthase (EC 4.3.3.7). Genes: dapA (GA0070215_105204, A0A1C4WRT5)
  L-aspartate 4-semialdehyde + pyruvate = (2S,4S)-4-hydroxy-2,3,4,5-tetrahydrodipicolinate + H2O + H(+) [RHEA:34171]
Step 4 of 4: 4-hydroxy-tetrahydrodipicolinate reductase (EC 1.17.1.8). Genes: dapB (GA0070215_105212, A0A1C4WS67)
  (S)-2,3,4,5-tetrahydrodipicolinate + NADP(+) + H2O = (2S,4S)-4-hydroxy-2,3,4,5-tetrahydrodipicolinate + NADPH + H(+) [RHEA:35331]
  (S)-2,3,4,5-tetrahydrodipicolinate + NAD(+) + H2O = (2S,4S)-4-hydroxy-2,3,4,5-tetrahydrodipicolinate + NADH + H(+) [RHEA:35323]

Sub-pathway: LL-2,6-diaminopimelate from (S)-tetrahydrodipicolinate (succinylase route)
Step 1 of 3: 2,3,4,5-tetrahydropyridine-2,6-dicarboxylate N-succinyltransferase (EC 2.3.1.117). Genes: dapD (GA0070215_101168, A0A1C4U1D5)
  (S)-2,3,4,5-tetrahydrodipicolinate + succinyl-CoA + H2O = (S)-2-succinylamino-6-oxoheptanedioate + CoA [RHEA:17325]

Sub-pathway: DL-2,6-diaminopimelate from LL-2,6-diaminopimelate
Step 1 of 1: diaminopimelate epimerase (EC 5.1.1.7). Genes: dapF (GA0070215_105142, A0A1C4WPF5)
  (2S,6S)-2,6-diaminopimelate = meso-2,6-diaminopimelate [RHEA:15393]

Sub-pathway: L-lysine from DL-2,6-diaminopimelate
Step 1 of 1: diaminopimelate decarboxylase (EC 4.1.1.20). Genes: lysA (GA0070215_10131, A0A1C4TWT6)
  meso-2,6-diaminopimelate + H(+) = L-lysine + CO2 [RHEA:15101]
